Glyoxylate and dicarboxylate metabolism in Gardnerella swidsinskii
Subsystem of 2792979.9 (emmamglass/bacterialvaginosis_interactions), a genome-scale metabolic model of Gardnerella swidsinskii. It holds 3 reactions and 3 genes.
The model file names no subsystems; reactions are grouped by the subsystem or pathway that their identifiers have in BiGG, VMH, KEGG or MetaCyc, so a group may be only a fragment of its pathway.
Gene identifiers with a prefix, such as cgy:CGLY_10085, appear to be sequence matches in KEGG and can belong to other species.

1. Phosphoglycolate Phosphatase, Glyoxysomal, EC 3.1.3.18
   2-Phosphoglycolate + H2O -> Glycolate + Phosphate  (cytosol)
   Genes: cgy:CGLY_10085 or gva:HMPREF0424_0795

2. Formyltetrahydrofolate Hydrolase, EC 3.5.1.10
   H2O + 10-Formyltetrahydrofolate <-> Formate + H+ + Tetrahydrofolate  (cytosol)
   Genes: sali:L593_08190

3. 3-Oxalomalate Glyoxylate-Lyase (Oxaloacetate-Forming), EC 4.1.3.13
   3-Oxalomalate <-> Glyoxalate + Oxaloacetate  (cytosol)

Genes: cgy:CGLY_10085, gva:HMPREF0424_0795, sali:L593_08190